Pathway: Neuroactive ligand signaling - Acyrthosiphon pisum (pea aphid)
KEGG pathway api04082
Organism: Acyrthosiphon pisum (pea aphid) (Eukaryotes > Animals > Insects > other Insecta)
Genes are placed on KEGG's reference pathway by orthology. The organism may not use every step.
Class: Environmental Information Processing > Signaling molecules and interaction

Interactions and regulation (reference wiring, genes placed by orthology)
- Key: -> activation, -| inhibition, => induced expression, =| repressed expression, --- binding, -+- dissociation, ..> indirect effect, -/- lost interaction, ... state change.
- Galphaq -> norpA/Plc21C
- norpA/Plc21C is linked to Pkc53E via Diacylglycerol
- L-Glutamate is linked to Nmdar1/Nmdar2/100163143 [GRIN3A], 100159738 [GRIA3] and Eaat2/Eaat1 (relation type not given)
- Calcium cation/Sodium cation is linked to Nmdar1/Nmdar2/100163143 [GRIN3A] (relation type not given)
- Sodium cation is linked to 100159738 [GRIA3] (relation type not given)
- Galphas -> Ac76E group (Ac76E, Ac3, Ac78C, 100164676 [ADCY1], 100160451 [ADCY5])
- Ac76E group is linked to Pka-C1/100161173 [PKA]/100163418 [PKA] via 3',5'-Cyclic AMP
- Gbeta5 group (Gbeta5, Galphai, Galphao, Gbeta13F, Ggamma30A) -| Ac76E group
- L-Adrenaline/L-Noradrenaline is linked to 100167910 [SLC6A2] (relation type not given)
- L-Adrenaline/L-Noradrenaline is linked to Vmat/100163225 [SLC18A1_2] (relation type not given)
- L-Glutamate is linked to 100159443 [SLC17A6_7_8] group (100159443 [SLC17A6_7_8], 100159630 [SLC17A6_7_8], 100168157 [SLC17A6_7_8], 100168565 [SLC17A6_7_8], 100168978 [SLC17A6_7_8], 100569641 [SLC17A6_7_8], 100570632 [SLC17A6_7_8], 100572677 [SLC17A6_7_8], 100574647 [SLC17A6_7_8]) (relation type not given)
- Histamine is linked to Vmat/100163225 [SLC18A1_2] (relation type not given)
- 4-Aminobutanoate is linked to GABA-B-R2/100162583 [GABBR], 100160775 [GABRB]/100165592 [GABRB] and 100161653 [SLC6A1] (relation type not given)
- GABA-B-R2/100162583 [GABBR] -> Gbeta5 group
- Glycine is linked to 100162577 [GLRA3]/100169196 [GLRA3] (relation type not given)
- Cl- is linked to 100162577 [GLRA3]/100169196 [GLRA3] (relation type not given)
- 4-Aminobutanoate is linked to VGAT/100158713 [SLC32A]/100169085 [SLC32A] (relation type not given)
- Acetylcholine is linked to mAChR-B/mAChR-A (relation type not given)
- mAChR-B/mAChR-A -> Galphaq
- Glycine is linked to VGAT/100158713 [SLC32A]/100169085 [SLC32A] (relation type not given)
- Adenosine is linked to 100570822 [ADORA2A] (relation type not given)
- 100570822 [ADORA2A] -> Gbeta5 group
- 100168865 [ACHE]/100169250 [ACHE]/103308679 [ACHE] is linked to ChAT via Choline
- Dopamine is linked to 100166029 [DRD1], Dop2R and 100162013 [SLC6A3] (relation type not given)
- 100166029 [DRD1] -> Galphaq
- Dop2R -> Gbeta5 group
- Gbeta5 group -| 100160451 [ADCY5]
- Galphas -> 100160451 [ADCY5]
- 100160451 [ADCY5] is linked to Pka-C1/100161173 [PKA]/100163418 [PKA] via 3',5'-Cyclic AMP
- Dopamine is linked to Vmat/100163225 [SLC18A1_2] (relation type not given)
- Serotonin is linked to 5-HT2A/5-HT2B, 100575587 [HTR7], 100159225 [HTR1] and SerT (relation type not given)
- 100159225 [HTR1] -> Gbeta5 group
- 100575587 [HTR7] -> Galphas
- 5-HT2A/5-HT2B -> Galphaq
- TkR86C/100161716 [TACR3] -> Galphaq
- Serotonin is linked to Vmat/100163225 [SLC18A1_2] (relation type not given)

Genes
- Galphaq (100163208): guanine nucleotide-binding protein G(q) subunit alpha isoform X1 [K04634]
- norpA (100162131): 1-phosphatidylinositol 4,5-bisphosphate phosphodiesterase isoform X2 [K05858; EC 3.1.4.11]
- Plc21C (100166756): 1-phosphatidylinositol 4,5-bisphosphate phosphodiesterase classes I and II [K05858; EC 3.1.4.11]
- Pkc53E (100161464): calcium-dependent protein kinase C isoform X3 [K02677; EC 2.7.11.13]
- Galphas (100159067): guanine nucleotide-binding protein G(s) subunit alpha [K04632]
- 100164676: uncharacterized protein LOC100164676 isoform X1 [K08041; EC 4.6.1.1]
- Ac76E (100164066): adenylate cyclase type 2 [K08042; EC 4.6.1.1]
- Ac3 (100163190): adenylate cyclase type 3 [K08043; EC 4.6.1.1]
- 100160451: adenylate cyclase type 5 isoform X1 [K08045; EC 4.6.1.1]
- Ac78C (100161699): adenylyl cyclase 78C isoform X1 [K08048; EC 4.6.1.1]
- Pka-C1 (100159120): cAMP-dependent protein kinase catalytic subunit 1 [K04345; EC 2.7.11.11]
- 100161173: cAMP-dependent protein kinase catalytic subunit alpha-like [K04345; EC 2.7.11.11]
- 100163418: cAMP-dependent protein kinase catalytic subunit beta-like [K04345; EC 2.7.11.11]
- Galphai (100164033): guanine nucleotide-binding protein G(i) subunit alpha [K04630]
- Galphao (100168757): guanine nucleotide binding protein (G protein), alpha activating activity polypeptide O [K04534]
- Gbeta13F (100168225): guanine nucleotide-binding protein G(I)/G(S)/G(T) subunit beta-1 [K04536]
- Gbeta5 (100162789): guanine nucleotide-binding protein subunit beta-5 [K04539]
- Ggamma30A (100161117): guanine nucleotide-binding protein subunit gamma-e [K04547]
- Nmdar1 (100160524): glutamate [NMDA] receptor subunit 1 [K05208]
- Nmdar2 (100167874): glutamate receptor ionotropic, NMDA 2B isoform X3 [K05210]
- 100163143: glutamate receptor ionotropic, NMDA 3A isoform X1 [K05213]
- 100159738: glutamate receptor 1 [K05199]
- Eaat2 (100165752): excitatory amino acid transporter isoform X2 [K05613]
- Eaat1 (100159935): excitatory amino acid transporter 1 isoform X1 [K05614]
- 100159443: vesicular glutamate transporter 1 [K12302]
- 100159630: vesicular glutamate transporter 1 isoform X1 [K12302]
- 100168157: probable vesicular glutamate transporter eat-4 isoform X1 [K12302]
- 100168565: vesicular glutamate transporter 2 [K12302]
- 100168978: vesicular glutamate transporter 1 isoform X1 [K12302]
- 100569641: probable vesicular glutamate transporter eat-4 [K12302]
- 100570632: probable vesicular glutamate transporter eat-4 [K12302]
- 100572677: probable vesicular glutamate transporter eat-4 [K12302]
- 100574647: probable vesicular glutamate transporter eat-4 [K12302]
- GABA-B-R2 (100162087): gamma-aminobutyric acid type B receptor subunit 2 [K04615]
- 100162583: gamma-aminobutyric acid type B receptor subunit 1 [K04615]
- 100160775: gamma-aminobutyric acid receptor subunit beta isoform X1 [K05181]
- 100165592: gamma-aminobutyric acid receptor subunit beta isoform X1 [K05181]
- 100161653: sodium- and chloride-dependent GABA transporter 1 [K05034]
- 100158713: amino acid transporter AVT1J isoform X2 [K15015]
- VGAT (100161526): vesicular inhibitory amino acid transporter [K15015]
- 100169085: amino acid transporter AVT1D [K15015]
- 100162577: LOW QUALITY PROTEIN: glutamate-gated chloride channel alpha-like [K05195]
- 100169196: glycine receptor subunit alphaZ1-like [K05195]
- mAChR-B (100159916): muscarinic acetylcholine receptor M2 [K04131]
- mAChR-A (100164141): muscarinic acetylcholine receptor DM1 [K04131]
- 100168865: acetylcholinesterase [K01049; EC 3.1.1.7]
- 100169250: acetylcholinesterase [K01049; EC 3.1.1.7]
- 103308679: esterase E4 [K01049; EC 3.1.1.7]
- ChT (100169284): high-affinity choline transporter 1 [K14387]
- ChAT (100159222): choline O-acetyltransferase [K00623; EC 2.3.1.6]
- 100166029: dopamine receptor 1-like [K04144]
- Dop2R (100166556): dopamine D2-like receptor [K04145]
- 100162013: sodium-dependent dopamine transporter [K05036]
- Vmat (100161228): synaptic vesicular amine transporter isoform X2 [K08155]
- 100163225: synaptic vesicular amine transporter [K08155]
- 5-HT2A (100168249): 5-hydroxytryptamine receptor 2B [K04157]
- 5-HT2B (100575043): uncharacterized protein LOC100575043 [K04157]
- 100575587: 5-hydroxytryptamine receptor 1 [K04163]
- 100159225: 5-hydroxytryptamine receptor 2A-like [K04153]
- SerT (100162110): sodium-dependent serotonin transporter [K05037]
- 100167910: sodium-dependent dopamine transporter-like [K05035]
- 100570822: adenosine receptor A2b-like [K04266]
- TkR86C (100159754): tachykinin-like peptides receptor 86C isoform X1 [K04224]
- 100161716: tachykinin-like peptides receptor 99D isoform X1 [K04224]
